L-serine biosynthesis in Corynebacterium kalinowskii

Class: Amino-acid biosynthesis. Proteins placed by automatic annotation (unreviewed entries).

Sub-pathway: L-serine from 3-phospho-D-glycerate
Step 1 of 3: phosphoglycerate dehydrogenase (EC 1.1.1.95); 2-oxoglutarate reductase (EC 1.1.1.399). Genes: serA (CKALI_04825, A0A6B8VCI6)
  (2R)-3-phosphoglycerate + NAD(+) = 3-phosphooxypyruvate + NADH + H(+) [RHEA:12641]
  (R)-2-hydroxyglutarate + NAD(+) = 2-oxoglutarate + NADH + H(+) [RHEA:49612]
Step 2 of 3: phosphoserine transaminase (EC 2.6.1.52). Genes: serC (CKALI_08710, A0A6B8VRU8)
  O-phospho-L-serine + 2-oxoglutarate = 3-phosphooxypyruvate + L-glutamate [RHEA:14329]
  4-(phosphooxy)-L-threonine + 2-oxoglutarate = (R)-3-hydroxy-2-oxo-4-phosphooxybutanoate + L-glutamate [RHEA:16573]
Step 3 of 3: phosphoserine phosphatase (EC 3.1.3.3). Genes: serB1 (CKALI_02480, A0A6B8VQU1)
  O-phospho-L-serine + H2O = L-serine + phosphate [RHEA:21208]
  O-phospho-D-serine + H2O = D-serine + phosphate [RHEA:24873]
